Organism: Phormidium yuhuli AB48, genome GCF_023983615.1 (Cyanobacteriota); 24 of 26 orthologous groups of one pathway present.

- PsbA, Photosystem II reaction center D1, PsbA (COG5716): NEA10_RS01625 (WP_159784867.1, 351 aa), NEA10_RS09840 (WP_252665166.1, 353 aa), NEA10_RS19000 (WP_252662907.1, 353 aa)
- PsbB, Photosystem II reaction center chlorophyll a-binding protein CP47, PsbB (COG5717): NEA10_RS10825 (WP_252659775.1, 511 aa)
- PsbC, Photosystem II reaction center chlorophyll a-binding protein CP43, PsbC (COG5718): NEA10_RS01630 (WP_252665254.1, 454 aa)
- PsbE, Photosystem II cytochrome b559 alpha subunit, PsbE (COG5720): NEA10_RS12990 (WP_068788954.1, 81 aa)
- PsbF, Photosystem II cytochrome b559 beta chain, PsbF (COG5721): NEA10_RS12985 (WP_159789888.1, 44 aa)
- PsbH, Photosystem II reaction center 10 kDa phosphoprotein, PsbH (COG5722): NEA10_RS16280 (WP_068788403.1, 67 aa)
- PsbI, Photosystem II reaction center protein I, PsbI, oxygen-evolving center (COG5723): NEA10_RS06910 (WP_252664599.1, 38 aa)
- PsbJ, Photosystem II reaction center protein J, PsbJ (COG5724): NEA10_RS12975 (WP_159789886.1, 39 aa)
- PsbK, Photosystem II reaction center protein K, PsbK (COG5725): NEA10_RS05835 (WP_159786341.1, 45 aa)
- PsbL, Photosystem II reaction center protein L, PsbL (COG5726): NEA10_RS12980 (WP_074162832.1, 40 aa)
- PsbM, Photosystem II reaction center protein M, PsbM (COG5727): NEA10_RS00180 (WP_074162898.1, 34 aa)
- PsbN, Photosystem II reaction center protein N, PsbN (COG5728): NEA10_RS16275 (WP_068788401.1, 43 aa)
- PsbO, Photosystem II reaction center Mn-stabilizing protein, PsbO (COG5729): NEA10_RS05155 (WP_252664187.1, 277 aa)
- PsbP, Photosystem II reaction center protein P, PsbP (COG5730): NEA10_RS02195 (WP_252663576.1, 193 aa)
- PsbW, Photosystem II reaction center protein W, PsbW/Psb28/Ycf79 (COG5732): NEA10_RS06870 (WP_252664591.1, 111 aa)
- PsbX, Photosystem II reaction center protein X, PsbX (COG5733): NEA10_RS14495 (WP_252661670.1, 39 aa)
- PsbY, Photosystem II reaction center protein Y, PsbY (COG5734): NEA10_RS02280 (WP_068788194.1, 41 aa)
- PsbZ, Photosystem II reaction center protein Z, PsbZ/Ycf9 (COG5735): NEA10_RS10690 (WP_252659677.1, 63 aa)
- Psb27, Photosystem II reaction center 11 kD protein, Psb27 (COG5736): NEA10_RS17125 (WP_252662564.1, 131 aa)
- PsbU, Photosystem II 12 kDa extrinsic protein PsbU (COG5737): NEA10_RS11080 (WP_252659910.1, 129 aa)
- PsbV, Photosystem II cytochrome c550, PsbV (COG5738): NEA10_RS06695 (WP_252664559.1, 172 aa), NEA10_RS06700 (WP_252664560.1, 163 aa)
- PsbQ, Photosystem II oxygen-evolving enhancer PsbQ/CyanoQ (COG5739): NEA10_RS12110 (WP_252660498.1, 136 aa)
- THF1, Photosystem II biogenesis protein Psb29 (thylakoid formation protein THF1) (COG5740): NEA10_RS19300 (WP_252662966.1, 250 aa)
- Ycf12, Photosystem II subunit Psb30 (=Ycf12) (COG5741): NEA10_RS04930 (WP_068788901.1, 43 aa)
Not found in this genome: PsbD (COG5719), PsbT (COG5731)

Pathway or system: Photosystem II.
